Sobic.009G103800 targets (part 1 of 2)
Sorghum bicolor, PlantRegMap

Method: promoter motif matches that lie in conserved elements or pass the FunTFBS conservation filter

Targets with a functional binding site (FunTFBS) (197):
Sobic.001G008700, Sobic.001G008800, Sobic.001G016200, Sobic.001G016350, Sobic.001G018000, Sobic.001G074300, Sobic.001G097500, Sobic.001G098400, Sobic.001G108400, Sobic.001G152400, Sobic.001G154300, Sobic.001G186100, Sobic.001G197700, Sobic.001G222800, Sobic.001G252500, Sobic.001G262000, Sobic.001G287201, Sobic.001G309300, Sobic.001G316900, Sobic.001G326000, Sobic.001G334300, Sobic.001G346200, Sobic.001G371650, Sobic.001G376400, Sobic.001G385000,
Sobic.001G402701, Sobic.001G413100, Sobic.001G486700, Sobic.001G491200, Sobic.001G519700, Sobic.002G022200, Sobic.002G054000, Sobic.002G073200, Sobic.002G101200, Sobic.002G185400, Sobic.002G196350, Sobic.002G210500, Sobic.002G214300, Sobic.002G239200, Sobic.002G246200, Sobic.002G266200, Sobic.002G280600, Sobic.002G280700, Sobic.002G293200, Sobic.002G295900, Sobic.002G346900, Sobic.002G402700, Sobic.002G404400, Sobic.003G008500, Sobic.003G021900,
Sobic.003G033700, Sobic.003G034250, Sobic.003G045200, Sobic.003G053750, Sobic.003G080000, Sobic.003G093000, Sobic.003G096500, Sobic.003G112800, Sobic.003G138200, Sobic.003G159700, Sobic.003G165401, Sobic.003G253500, Sobic.003G256900, Sobic.003G257400, Sobic.003G328100, Sobic.003G333501, Sobic.003G350900, Sobic.003G362300, Sobic.003G414600, Sobic.003G420000, Sobic.003G420600, Sobic.004G037100, Sobic.004G037800, Sobic.004G044100, Sobic.004G080901,
Sobic.004G094200, Sobic.004G101000, Sobic.004G103600, Sobic.004G113100, Sobic.004G128600, Sobic.004G128633, Sobic.004G162900, Sobic.004G166900, Sobic.004G193200, Sobic.004G223900, Sobic.004G239200, Sobic.004G243800, Sobic.004G294200, Sobic.004G309900, Sobic.004G313300, Sobic.004G317700, Sobic.004G324900, Sobic.004G324950, Sobic.004G346750, Sobic.004G347900, Sobic.005G009600, Sobic.005G013050, Sobic.005G027300, Sobic.005G079400, Sobic.005G110523,
Sobic.005G110526, Sobic.005G133300, Sobic.006G002800, Sobic.006G003601, Sobic.006G008800, Sobic.006G017000, Sobic.006G017100, Sobic.006G021200, Sobic.006G065800, Sobic.006G082200, Sobic.006G084500, Sobic.006G097100, Sobic.006G106000, Sobic.006G112850, Sobic.006G128300, Sobic.006G128400, Sobic.006G142500, Sobic.006G143100, Sobic.006G152400, Sobic.006G157200, Sobic.006G169300, Sobic.006G190850, Sobic.006G192600, Sobic.006G212100, Sobic.006G215900,
Sobic.006G217000, Sobic.006G222000, Sobic.006G225200, Sobic.006G230900, Sobic.006G243400, Sobic.006G254400, Sobic.006G258900, Sobic.006G264000, Sobic.006G272300, Sobic.006G274866, Sobic.007G018651, Sobic.007G022000, Sobic.007G073800, Sobic.007G131100, Sobic.007G135800, Sobic.007G136200, Sobic.007G163700, Sobic.007G168200, Sobic.007G168300, Sobic.007G177300, Sobic.007G177801, Sobic.007G185801, Sobic.007G190700, Sobic.007G223900, Sobic.007G225400,
Sobic.008G005800, Sobic.008G033900, Sobic.008G042000, Sobic.008G042100, Sobic.008G051100, Sobic.008G063300, Sobic.008G093000, Sobic.008G117100, Sobic.008G120600, Sobic.008G143800, Sobic.008G144600, Sobic.008G160000, Sobic.008G176100, Sobic.008G185600, Sobic.008G186300, Sobic.009G027300, Sobic.009G037700, Sobic.009G055600, Sobic.009G070500, Sobic.009G077100, Sobic.009G087850, Sobic.009G124700, Sobic.009G140700, Sobic.009G163400, Sobic.009G224200,
Sobic.009G238900, Sobic.009G244800, Sobic.010G023800, Sobic.010G034200, Sobic.010G042400, Sobic.010G043500, Sobic.010G063300, Sobic.010G086200, Sobic.010G087300, Sobic.010G090301, Sobic.010G091333, Sobic.010G092550, Sobic.010G185000, Sobic.010G193900, Sobic.010G197000, Sobic.010G228200, Sobic.010G228300, Sobic.010G236700, Sobic.010G240700, Sobic.010G247700, Sobic.010G252700, Sobic.010G278400

Targets with a motif in a conserved element (1621):
Sobic.001G450000, Sobic.008G036300, Sobic.009G049200, Sobic.003G253600, Sobic.004G270350, Sobic.004G218900, Sobic.006G136600, Sobic.001G129500, Sobic.007G093201, Sobic.003G273400, Sobic.001G097400, Sobic.003G315000, Sobic.001G426400, Sobic.001G070300, Sobic.008G064300, Sobic.001G214900, Sobic.007G197000, Sobic.003G123100, Sobic.010G193800, Sobic.010G136250, Sobic.002G247000, Sobic.004G043600, Sobic.009G012800, Sobic.004G321100, Sobic.005G014600,
Sobic.005G232100, Sobic.006G105100, Sobic.004G265700, Sobic.006G131200, Sobic.006G073800, Sobic.006G147700, Sobic.004G067050, Sobic.009G213300, Sobic.009G210400, Sobic.009G169100, Sobic.003G077400, Sobic.006G129900, Sobic.002G367200, Sobic.009G041900, Sobic.004G325300, Sobic.001G018800, Sobic.005G118300, Sobic.009G044700, Sobic.009G237400, Sobic.005G008600, Sobic.001G361750, Sobic.003G194500, Sobic.003G281900, Sobic.001G508800, Sobic.008G011901,
Sobic.001G468100, Sobic.003G074100, Sobic.003G329400, Sobic.010G047700, Sobic.004G100200, Sobic.010G099200, Sobic.001G453800, Sobic.006G165100, Sobic.008G023401, Sobic.009G216600, Sobic.006G162800, Sobic.003G150400, Sobic.009G217300, Sobic.003G377300, Sobic.004G306100, Sobic.001G472600, Sobic.006G244300, Sobic.008G038600, Sobic.009G124400, Sobic.004G010900, Sobic.001G435800, Sobic.004G349100, Sobic.003G161600, Sobic.001G175300, Sobic.001G424000,
Sobic.003G353800, Sobic.008G141100, Sobic.004G295200, Sobic.001G020200, Sobic.006G237500, Sobic.001G069900, Sobic.002G279400, Sobic.003G308100, Sobic.008G130400, Sobic.003G272300, Sobic.001G204300, Sobic.007G056800, Sobic.001G129400, Sobic.003G295600, Sobic.006G254100, Sobic.002G387600, Sobic.001G411200, Sobic.002G296400, Sobic.006G185700, Sobic.002G291200, Sobic.002G143900, Sobic.001G377800, Sobic.010G195000, Sobic.003G336500, Sobic.001G115700,
Sobic.006G247400, Sobic.004G325700, Sobic.001G434650, Sobic.001G432100, Sobic.006G144000, Sobic.004G079700, Sobic.001G508200, Sobic.006G110700, Sobic.006G063600, Sobic.004G016500, Sobic.006G159350, Sobic.006G220000, Sobic.001G543100, Sobic.010G206200, Sobic.009G159000, Sobic.001G432900, Sobic.006G184800, Sobic.001G289400, Sobic.010G000800, Sobic.006G138100, Sobic.007G181400, Sobic.001G242300, Sobic.001G495100, Sobic.006G127300, Sobic.009G188750,
Sobic.004G047500, Sobic.010G023900, Sobic.010G101300, Sobic.003G271900, Sobic.009G015133, Sobic.006G155000, Sobic.004G077100, Sobic.001G494200, Sobic.002G148232, Sobic.004G198900, Sobic.003G201800, Sobic.004G216700, Sobic.001G509000, Sobic.005G041900, Sobic.008G058600, Sobic.004G342300, Sobic.004G228000, Sobic.004G264000, Sobic.004G155700, Sobic.001G534600, Sobic.010G111800, Sobic.002G209400, Sobic.008G059500, Sobic.003G433750, Sobic.006G008400,
Sobic.004G307400, Sobic.001G300201, Sobic.007G191800, Sobic.010G091500, Sobic.001G309400, Sobic.010G051000, Sobic.005G014700, Sobic.006G126400, Sobic.003G108300, Sobic.003G338966, Sobic.004G262100, Sobic.001G230500, Sobic.008G100000, Sobic.009G232500, Sobic.007G190100, Sobic.003G077300, Sobic.003G264300, Sobic.004G197800, Sobic.006G083500, Sobic.007G152900, Sobic.003G017700, Sobic.001G204100, Sobic.001G055900, Sobic.001G210000, Sobic.002G353500,
Sobic.009G171200, Sobic.007G119500, Sobic.007G097700, Sobic.001G466600, Sobic.004G033200, Sobic.002G214500, Sobic.010G216100, Sobic.004G116050, Sobic.008G040000, Sobic.001G534700, Sobic.004G186900, Sobic.010G054100, Sobic.006G210266, Sobic.003G145300, Sobic.010G229075, Sobic.004G282400, Sobic.001G468400, Sobic.002G006900, Sobic.009G177200, Sobic.001G201900, Sobic.002G427800, Sobic.001G491000, Sobic.010G194200, Sobic.009G243000, Sobic.010G031400,
Sobic.004G338300, Sobic.009G135400, Sobic.010G183300, Sobic.003G335400, Sobic.007G115801, Sobic.010G166400, Sobic.007G089800, Sobic.003G014200, Sobic.005G110800, Sobic.008G095100, Sobic.003G275700, Sobic.001G047800, Sobic.006G139900, Sobic.004G030100, Sobic.006G013100, Sobic.009G063900, Sobic.002G353450, Sobic.009G054400, Sobic.004G351800, Sobic.010G009250, Sobic.001G181700, Sobic.004G027800, Sobic.006G066300, Sobic.008G151432, Sobic.003G271201,
Sobic.001G130200, Sobic.009G016201, Sobic.006G196300, Sobic.003G160900, Sobic.010G056100, Sobic.003G289400, Sobic.006G163600, Sobic.003G141500, Sobic.009G152350, Sobic.001G524750, Sobic.004G200866, Sobic.001G322400, Sobic.002G202600, Sobic.003G028600, Sobic.003G188200, Sobic.004G347500, Sobic.004G069400, Sobic.002G317200, Sobic.009G255600, Sobic.003G179600, Sobic.006G089300, Sobic.008G098032, Sobic.005G020501, Sobic.004G028500, Sobic.003G440500,
Sobic.001G060300, Sobic.010G249800, Sobic.001G485400, Sobic.001G434500, Sobic.001G132200, Sobic.002G342100, Sobic.003G006400, Sobic.003G127900, Sobic.003G244700, Sobic.001G107900, Sobic.001G411900, Sobic.004G018300, Sobic.006G159300, Sobic.005G028600, Sobic.010G134900, Sobic.004G236550, Sobic.003G050700, Sobic.004G047100, Sobic.006G133800, Sobic.005G180800, Sobic.007G144100, Sobic.003G418733, Sobic.009G042900, Sobic.005G064100, Sobic.003G213000,
Sobic.001G249200, Sobic.002G022300, Sobic.001G124100, Sobic.010G264500, Sobic.003G121700, Sobic.003G217200, Sobic.001G044300, Sobic.006G084300, Sobic.004G251350, Sobic.010G165000, Sobic.010G269500, Sobic.005G194000, Sobic.001G380600, Sobic.001G467400, Sobic.008G184500, Sobic.006G084201, Sobic.003G129900, Sobic.003G265500, Sobic.009G024300, Sobic.007G065600, Sobic.006G274200, Sobic.005G063200, Sobic.003G102100, Sobic.001G062800, Sobic.001G354800,
Sobic.001G053800, Sobic.006G159700, Sobic.003G136200, Sobic.007G162901, Sobic.003G295700, Sobic.003G120050, Sobic.008G050600, Sobic.002G294600, Sobic.007G155900, Sobic.002G296300, Sobic.008G106000, Sobic.001G155500, Sobic.002G198801, Sobic.003G369066, Sobic.006G141000, Sobic.001G480400, Sobic.010G127901, Sobic.003G192100, Sobic.009G213200, Sobic.003G015400, Sobic.004G352600, Sobic.003G114100, Sobic.009G024600, Sobic.003G425200, Sobic.004G256800,
Sobic.001G340500, Sobic.002G429300, Sobic.009G112900, Sobic.008G090600, Sobic.010G032700, Sobic.003G328200, Sobic.005G172700, Sobic.007G053700, Sobic.010G207400, Sobic.006G279200, Sobic.007G133733, Sobic.003G254800, Sobic.002G162300, Sobic.007G013200, Sobic.008G135701, Sobic.003G022800, Sobic.003G102500, Sobic.008G087900, Sobic.001G359000, Sobic.007G209500, Sobic.006G127350, Sobic.006G115100, Sobic.001G290600, Sobic.001G409100, Sobic.002G258400,
Sobic.010G178100, Sobic.002G373600, Sobic.001G224200, Sobic.009G187300, Sobic.001G031200, Sobic.001G045000, Sobic.009G128901, Sobic.004G058100, Sobic.006G175400, Sobic.003G162800, Sobic.003G149200, Sobic.003G130000, Sobic.010G199500, Sobic.003G030500, Sobic.008G010200, Sobic.006G039800, Sobic.008G020500, Sobic.004G259600, Sobic.006G035900, Sobic.001G017900, Sobic.004G298500, Sobic.001G203500, Sobic.010G228600, Sobic.006G237400, Sobic.001G466700,
Sobic.009G175300, Sobic.007G026900, Sobic.006G066400, Sobic.006G127500, Sobic.010G209000, Sobic.010G217100, Sobic.001G432300, Sobic.002G221000, Sobic.003G138100, Sobic.006G087100, Sobic.002G131400, Sobic.006G067000, Sobic.003G174800, Sobic.009G232400, Sobic.004G150400, Sobic.007G213100, Sobic.003G251700, Sobic.004G356700, Sobic.006G197900, Sobic.006G146400, Sobic.009G136700, Sobic.002G022800, Sobic.002G319300, Sobic.008G000600, Sobic.002G029100,
Sobic.002G425500, Sobic.001G439500, Sobic.010G198000, Sobic.004G018200, Sobic.001G303750, Sobic.003G024900, Sobic.003G083100, Sobic.006G270000, Sobic.009G104100, Sobic.004G079600, Sobic.010G114000, Sobic.001G511200, Sobic.004G154200, Sobic.004G071700, Sobic.003G158100, Sobic.007G057201, Sobic.006G204700, Sobic.003G187400, Sobic.004G069500, Sobic.004G248100, Sobic.004G039100, Sobic.009G041600, Sobic.002G074200, Sobic.002G353400, Sobic.003G387700,
Sobic.010G231800, Sobic.001G315000, Sobic.001G034100, Sobic.004G194900, Sobic.006G088820, Sobic.004G297100, Sobic.003G197800, Sobic.007G140300, Sobic.010G018900, Sobic.003G396100, Sobic.007G028900, Sobic.001G167500, Sobic.009G243600, Sobic.002G092200, Sobic.001G029200, Sobic.001G422432, Sobic.006G152700, Sobic.006G145650, Sobic.006G076300, Sobic.004G011000, Sobic.001G198900, Sobic.004G052200, Sobic.007G175500, Sobic.001G508900, Sobic.003G212800,
Sobic.006G259600, Sobic.001G394600, Sobic.002G355500, Sobic.009G247300, Sobic.009G038701, Sobic.005G138800, Sobic.006G169700, Sobic.008G162000, Sobic.001G041200, Sobic.009G140800, Sobic.002G286100, Sobic.006G202100, Sobic.004G216900, Sobic.006G196900, Sobic.001G345400, Sobic.009G213500, Sobic.004G325600, Sobic.004G159500, Sobic.001G122300, Sobic.009G216000, Sobic.010G072400, Sobic.010G046400, Sobic.004G095200, Sobic.001G050900, Sobic.005G106101,
Sobic.003G376500, Sobic.004G036300, Sobic.005G026100, Sobic.004G266500, Sobic.006G138200, Sobic.004G234900, Sobic.009G105800, Sobic.009G196001, Sobic.005G212201, Sobic.002G303500, Sobic.003G019450, Sobic.009G038600, Sobic.006G273900, Sobic.002G036200, Sobic.001G134500, Sobic.010G076900, Sobic.001G025000, Sobic.003G196800, Sobic.005G049000, Sobic.001G512800, Sobic.001G078900, Sobic.003G216232, Sobic.003G193700, Sobic.006G242500, Sobic.002G007500,
Sobic.003G344501, Sobic.003G192000, Sobic.001G237300, Sobic.001G503801, Sobic.001G085400, Sobic.001G286300, Sobic.009G113900, Sobic.004G123100, Sobic.001G447900, Sobic.001G544200, Sobic.006G140900, Sobic.008G103900, Sobic.001G148800, Sobic.004G002350, Sobic.003G291000, Sobic.006G135200, Sobic.006G242100, Sobic.007G136100, Sobic.007G134800, Sobic.003G252400, Sobic.001G355200, Sobic.010G213600, Sobic.003G152600, Sobic.006G205900, Sobic.006G061100,
Sobic.003G175100, Sobic.006G051900, Sobic.001G423500, Sobic.006G192150, Sobic.004G235500, Sobic.003G235601, Sobic.001G306900, Sobic.001G128200, Sobic.002G202000, Sobic.005G104850, Sobic.008G173800, Sobic.004G349000, Sobic.003G261566, Sobic.002G399100, Sobic.004G158600, Sobic.009G017500, Sobic.006G122200, Sobic.001G358800, Sobic.004G315500, Sobic.001G411500, Sobic.003G049600, Sobic.001G408600, Sobic.006G208400, Sobic.010G071000, Sobic.001G178300,
Sobic.004G042100, Sobic.004G307500, Sobic.006G051300, Sobic.002G417700, Sobic.006G257300, Sobic.009G048201, Sobic.009G184400, Sobic.009G007800, Sobic.006G041866, Sobic.006G108600, Sobic.009G213400, Sobic.005G142300, Sobic.006G008300, Sobic.006G016700, Sobic.010G269300, Sobic.006G126000, Sobic.003G040500, Sobic.001G239500, Sobic.007G097100, Sobic.010G263600, Sobic.006G121400, Sobic.007G184600, Sobic.001G144400, Sobic.002G429400, Sobic.004G134500,
Sobic.004G012700, Sobic.006G252532, Sobic.001G081400, Sobic.002G222900, Sobic.003G016950, Sobic.007G012001, Sobic.003G030600, Sobic.004G351300, Sobic.002G159000, Sobic.003G058900, Sobic.001G096100, Sobic.004G073600, Sobic.003G343100, Sobic.006G167100, Sobic.006G015700, Sobic.004G163300, Sobic.001G008100, Sobic.003G396200, Sobic.009G247601, Sobic.002G222400, Sobic.004G060500, Sobic.008G134900, Sobic.006G248400, Sobic.002G406400, Sobic.004G297000,
Sobic.003G222700, Sobic.001G405150, Sobic.010G039000, Sobic.001G543200, Sobic.006G154000, Sobic.001G307000, Sobic.004G035300, Sobic.001G153200, Sobic.003G202400, Sobic.001G018900, Sobic.009G022100, Sobic.003G002700, Sobic.007G169500, Sobic.003G079400, Sobic.001G263000, Sobic.007G157900, Sobic.010G278800, Sobic.001G088300, Sobic.009G071700, Sobic.009G257500, Sobic.007G180800, Sobic.010G040000, Sobic.010G250100, Sobic.006G222200, Sobic.010G234600,
Sobic.003G128700, Sobic.001G099800, Sobic.002G131500, Sobic.007G077900, Sobic.003G012100, Sobic.007G026000, Sobic.003G310600, Sobic.009G212300, Sobic.008G147500, Sobic.010G021100, Sobic.001G529700, Sobic.008G134800, Sobic.006G202500, Sobic.010G017900, Sobic.003G241800, Sobic.004G203000, Sobic.003G014100, Sobic.006G169500, Sobic.004G117532, Sobic.001G351200, Sobic.006G057200, Sobic.006G198200, Sobic.005G028500, Sobic.006G260101, Sobic.009G092900,
Sobic.005G191101, Sobic.005G168300, Sobic.003G183700, Sobic.008G042700, Sobic.010G264300, Sobic.010G121100, Sobic.002G288000, Sobic.001G463400, Sobic.007G053800, Sobic.008G139700, Sobic.009G147800, Sobic.006G161500, Sobic.003G302800, Sobic.004G344500, Sobic.003G338200, Sobic.003G250900, Sobic.002G257300, Sobic.001G205000, Sobic.004G335700, Sobic.003G356200, Sobic.001G159500, Sobic.006G125500, Sobic.003G323500, Sobic.002G060500, Sobic.001G248500,
Sobic.003G233300, Sobic.002G187900, Sobic.003G279800, Sobic.001G206200, Sobic.001G093732, Sobic.004G196600, Sobic.005G129501, Sobic.007G048500, Sobic.010G066400, Sobic.003G137100, Sobic.001G501600, Sobic.001G491900, Sobic.006G108400, Sobic.008G116600, Sobic.009G212200, Sobic.010G115200, Sobic.003G382300, Sobic.004G235200, Sobic.004G006300, Sobic.006G170000, Sobic.004G082101, Sobic.006G184700, Sobic.003G209800, Sobic.003G310300, Sobic.009G001900,
Sobic.005G048600, Sobic.008G113200, Sobic.003G223500, Sobic.003G429800, Sobic.001G236300, Sobic.001G031400, Sobic.006G226300, Sobic.006G008600, Sobic.001G104400, Sobic.001G233400, Sobic.001G022500, Sobic.001G262700, Sobic.006G064000, Sobic.003G108401, Sobic.008G034000, Sobic.006G028100, Sobic.004G326600, Sobic.001G423300, Sobic.003G028200, Sobic.002G220700, Sobic.002G187300, Sobic.003G152700, Sobic.010G092600, Sobic.003G390800, Sobic.010G234800
